(S)-3-hydroxy-3-methylglutaryl-CoA degradation in Camponotus floridanus

Class: Metabolic intermediate metabolism. Proteins placed by automatic annotation (unreviewed entries).

Sub-pathway: acetoacetate from (S)-3-hydroxy-3-methylglutaryl-CoA
Step 1 of 1: hydroxymethylglutaryl-CoA lyase (EC 4.1.3.4). Genes: EAG_11409 (E1ZZX7)
  (3S)-3-hydroxy-3-methylglutaryl-CoA = acetoacetate + acetyl-CoA [RHEA:24404]
